A KEGG organism pathway
Organism: Equus asinus (ass) (Eukaryotes > Animals > Mammals > Perissodactyla)
Projected from a reference pathway through KEGG orthologs, so not all of it need apply to this organism.

Reactions:
Phosphatidylcholine <=> Arachidonate. Phosphatidylcholine + H2O <=> 1-Acyl-sn-glycero-3-phosphocholine + Arachidonate (R01317, EC 3.1.1.4). Catalysed by secretory phospholipase A2: PLA2G3 (106826933), PLA2G2E (106839799), PLA2G2A (106839801), PLA2G5 (106839803), PLA2G2D (106839804), PLA2G2F (106839805), PLA2G2C (106839807), PLA2G12B (106842401), PLA2G1B (106844787), LOC106845081 (106845081), LOC106847166 (106847166); phospholipase B1, membrane-associated: PLB1 (106837073); cytosolic phospholipase A2: PLA2G4F (106841342), PLA2G4D (106841343), PLA2G4E (106841344), PLA2G4B (106841348), PLA2G4A (106846782); calcium-independent phospholipase A2: PLA2G6 (106837612); HRAS-like suppressor 3: 106827942, PLAAT2 (106827943), PLAAT3 (106833654).
Arachidonate => Prostaglandin G2. Arachidonate + 2 Oxygen <=> Prostaglandin G2 (R01590, EC 1.14.99.1). Catalysed by prostaglandin-endoperoxide synthase 1: PTGS1 (106842002); prostaglandin-endoperoxide synthase 2: PTGS2 (106846783).
Prostaglandin G2 => Prostaglandin H2. Prostaglandin H2 + Acceptor + H2O <=> Prostaglandin G2 + Reduced acceptor (R00073, EC 1.14.99.1). Catalysed by prostaglandin-endoperoxide synthase 1: PTGS1; prostaglandin-endoperoxide synthase 2: PTGS2.
Prostaglandin F2alpha => 15-Keto-prostaglandin F2alpha. Prostaglandin F2alpha + NAD+ <=> 15-Keto-prostaglandin F2alpha + NADH + H+ (R02683, EC 1.1.1.141). Catalysed by 15-hydroxyprostaglandin dehydrogenase (NAD): HPGD (106831730).
Prostaglandin H2 <=> Prostaglandin E2 (R02265, EC 5.3.99.3). Catalysed by microsomal prostaglandin-E synthase 2: PTGES2 (106845312); microsomal prostaglandin-E synthase 1: PTGES (106845405); cytosolic prostaglandin-E synthase: PTGES3 (106832970).
Prostaglandin E2 => (5Z,13E)-11alpha-Hydroxy-9,15-dioxoprost-5,13-dienoate. Prostaglandin E2 + NAD+ <=> (5Z,13E)-11alpha-Hydroxy-9,15-dioxoprost-5,13-dienoate + NADH + H+ (R02580, EC 1.1.1.141). Catalysed by 15-hydroxyprostaglandin dehydrogenase (NAD): HPGD.
(5Z,13E)-11alpha-Hydroxy-9,15-dioxoprost-5,13-dienoate => (5Z)-11alpha-Hydroxy-9,15-dioxoprostanoate. (5Z)-11alpha-Hydroxy-9,15-dioxoprostanoate + NAD+ <=> (5Z,13E)-11alpha-Hydroxy-9,15-dioxoprost-5,13-dienoate + NADH + H+ (R04556, EC 1.3.1.48). Catalysed by prostaglandin reductase 3: PTGR3 (106833152); prostaglandin reductase 1: PTGR1 (106826909); prostaglandin reductase 2: PTGR2 (106827721).
(5Z,13E)-11alpha-Hydroxy-9,15-dioxoprost-5,13-dienoate => (5Z)-11alpha-Hydroxy-9,15-dioxoprostanoate. (5Z)-11alpha-Hydroxy-9,15-dioxoprostanoate + NADP+ <=> (5Z,13E)-11alpha-Hydroxy-9,15-dioxoprost-5,13-dienoate + NADPH + H+ (R04557, EC 1.3.1.48). Catalysed by prostaglandin reductase 3: PTGR3; prostaglandin reductase 1: PTGR1; prostaglandin reductase 2: PTGR2.
Prostaglandin E2 => Prostaglandin F2alpha. Prostaglandin F2alpha + NADP+ <=> Prostaglandin E2 + NADPH + H+ (R02581, EC 1.1.1.184, 1.1.1.189). Catalysed by carbonyl reductase 1: 106831418, 106831423; carbonyl reductase 2: 106846110; carbonyl reductase 3: CBR3 (106831421).
Prostaglandin H2 <=> Prostaglandin D2 (R02266, EC 5.3.99.2). Catalysed by prostaglandin-H2 D-isomerase: PTGDS (106845529); prostaglandin-H2 D-isomerase / glutathione transferase: HPGDS (106829529).
Prostaglandin D2 => 11-epi-Prostaglandin F2alpha. 11-epi-Prostaglandin F2alpha + NADP+ <=> Prostaglandin D2 + H+ + NADPH (R02799, EC 1.1.1.188). Catalysed by aldo-keto reductase family 1 member C3: 106824650, 106827241, 106827468, 106846832, 106846833, 106846834, 123281999.
Prostaglandin H2 <=> Prostaglandin I2 (R02267, EC 5.3.99.4). Catalysed by prostacyclin synthase: PTGIS (106825769).
Prostaglandin H2 <=> Thromboxane A2 (R02268, EC 5.3.99.5). Catalysed by thromboxane-A synthase: TBXAS1 (106842627).
Prostaglandin H2 => Prostaglandin F2alpha. Thioredoxin + Prostaglandin H2 <=> Thioredoxin disulfide + Prostaglandin F2alpha (R09506, EC 1.11.1.20). Catalysed by prostamide/prostaglandin F2alpha synthase: PRXL2B (106844791).
Arachidonate => 15(S)-HPETE. Arachidonate + Oxygen <=> 15(S)-HPETE (R01593, EC 1.13.11.33). Catalysed by arachidonate 15-lipoxygenase: ALOX15 (106844159); arachidonate 15-lipoxygenase (second type) / 8-lipoxygenase (S-type): ALOX15B (106844231).
15(S)-HPETE => (15S)-15-Hydroxy-5,8,11-cis-13-trans-eicosatetraenoate. 2 Glutathione + 15(S)-HPETE <=> Glutathione disulfide + (15S)-15-Hydroxy-5,8,11-cis-13-trans-eicosatetraenoate + H2O (R07035, EC 1.11.1.12). Catalysed by phospholipid-hydroperoxide glutathione peroxidase: GPX4 (106834230).
15(S)-HPETE <=> 15H-11,12-EETA (R07042, EC 1.14.14.1). Catalysed by cytochrome P450 family 2 subfamily C: 106828038, 106842115, 106842116, 106842117, 106842118, 106846082, 106846096, 106846703; cytochrome P450 family 2 subfamily J: CYP2J2 (106833456).
15H-11,12-EETA => 11,12,15-THETA. 15H-11,12-EETA + H2O <=> 11,12,15-THETA (R07044, EC 1.14.14.1). Catalysed by cytochrome P450 family 2 subfamily J: CYP2J2.
15(S)-HPETE <=> 11H-14,15-EETA (R07043, EC 1.14.14.1). Catalysed by cytochrome P450 family 2 subfamily C: 106828038, 106842115, 106842116, 106842117, 106842118, 106846082, 106846096, 106846703; cytochrome P450 family 2 subfamily J: CYP2J2.
11H-14,15-EETA => 11,14,15-THETA. 11H-14,15-EETA + H2O <=> 11,14,15-THETA (R07045, EC 1.14.14.1). Catalysed by cytochrome P450 family 2 subfamily J: CYP2J2.
Arachidonate => 5(S)-HPETE. Arachidonate + Oxygen <=> 5(S)-HPETE (R01595, EC 1.13.11.34). Catalysed by arachidonate 5-lipoxygenase: ALOX5 (106846725).
5(S)-HPETE => Leukotriene A4. 5(S)-HPETE <=> Leukotriene A4 + H2O (R03058, EC 1.13.11.34). Catalysed by arachidonate 5-lipoxygenase: ALOX5.
Leukotriene A4 => Leukotriene B4. Leukotriene A4 + H2O <=> Leukotriene B4 (R03057, EC 3.3.2.6). Catalysed by leukotriene-A4 hydrolase: LTA4H (106837249).
Leukotriene B4 => 12-Keto-leukotriene B4. Leukotriene B4 + NAD+ <=> 12-Keto-leukotriene B4 + H+ + NADH (R03863, EC 1.3.1.48). Catalysed by prostaglandin reductase 3: PTGR3; prostaglandin reductase 1: PTGR1; prostaglandin reductase 2: PTGR2.
Leukotriene B4 => 12-Keto-leukotriene B4. Leukotriene B4 + NADP+ <=> 12-Keto-leukotriene B4 + H+ + NADPH (R03864, EC 1.3.1.48). Catalysed by prostaglandin reductase 3: PTGR3; prostaglandin reductase 1: PTGR1; prostaglandin reductase 2: PTGR2.
Leukotriene A4 => Leukotriene C4. Leukotriene A4 + Glutathione <=> Leukotriene C4 (R03059, EC 4.4.1.20). Catalysed by leukotriene-C4 synthase: LTC4S (106843724).
Leukotriene C4 => Leukotriene D4. Leukotriene C4 + H2O <=> Leukotriene D4 + L-Glutamate (R09875, EC 3.4.19.14). Catalysed by gamma-glutamyltranspeptidase / glutathione hydrolase / leukotriene-C4 hydrolase: GGT5 (106847124), GGT1 (106847125).
5(S)-HPETE => 5(S)-HETE. 2 Glutathione + 5(S)-HPETE <=> Glutathione disulfide + 5(S)-HETE + H2O (R07034, EC 1.11.1.12). Catalysed by phospholipid-hydroperoxide glutathione peroxidase: GPX4.
Arachidonate => 12(S)-HPETE. Arachidonate + Oxygen <=> 12(S)-HPETE (R01596, EC 1.13.11.31). Catalysed by arachidonate 12-lipoxygenase: ALOX12 (106844160).
12(S)-HPETE <=> Hepoxilin A3 (R07039, EC 5.4.4.7). Catalysed by hydroperoxy icosatetraenoate dehydratase/isomerase: ALOXE3 (106844234).
12(S)-HPETE <=> Hepoxilin B3 (R07040, EC 5.4.4.7). Catalysed by hydroperoxy icosatetraenoate dehydratase/isomerase: ALOXE3.
12(S)-HPETE => 12(S)-HETE. 2 Glutathione + 12(S)-HPETE <=> Glutathione disulfide + 12(S)-HETE + H2O (R13043, EC 1.11.1.12). Catalysed by phospholipid-hydroperoxide glutathione peroxidase: GPX4.
12(S)-HPETE => 12-OxoETE. 12(S)-HPETE <=> 12-OxoETE + H2O (R13045, EC 4.2.1.152). Catalysed by hydroperoxy icosatetraenoate dehydratase/isomerase: ALOXE3.
Arachidonate => 12(R)-HPETE. Arachidonate + Oxygen <=> 12(R)-HPETE (R07038, EC 1.13.11.-). Catalysed by arachidonate 12-lipoxygenase (R-type): ALOX12B (106844233).
12(R)-HPETE => 12-OxoETE. 12(R)-HPETE <=> 12-OxoETE + H2O (R13044, EC 4.2.1.152). Catalysed by hydroperoxy icosatetraenoate dehydratase/isomerase: ALOXE3.
Arachidonate => 20-HETE. Arachidonate + [Reduced NADPH---hemoprotein reductase] + Oxygen <=> 20-HETE + [Oxidized NADPH---hemoprotein reductase] + H2O (R07041, EC 1.14.14.80). Catalysed by long-chain fatty acid omega-monooxygenase: CYP2U1 (106829787); long-chain fatty acid omega-monooxygenase: 106833789, 106833867.
Arachidonate => 19(S)-HETE. Arachidonate + [Reduced NADPH---hemoprotein reductase] + Oxygen <=> 19(S)-HETE + [Oxidized NADPH---hemoprotein reductase] + H2O (R07046, EC 1.14.14.1, 1.14.14.80, 1.14.14.-). Catalysed by cytochrome P450 family 2 subfamily E1: CYP2E1 (106841091); cytochrome P450 family 2 subfamily J: CYP2J2; long-chain fatty acid omega-monooxygenase: CYP2U1; long-chain fatty acid omega-monooxygenase: 106833789, 106833867.
Arachidonate => 14,15-EET. Arachidonate + Oxygen + NADPH + H+ <=> 14,15-EET + NADP+ + H2O (R07048, EC 1.14.14.1). Catalysed by cytochrome P450 family 2 subfamily B: 106843260, 106843311, 106843807, 123281262; cytochrome P450 family 2 subfamily C: 106828038, 106842115, 106842116, 106842117, 106842118, 106846082, 106846096, 106846703; cytochrome P450 family 2 subfamily J: CYP2J2.
14,15-EET => 14,15-DHET. 14,15-EET + H2O <=> 14,15-DHET (R07108, EC 3.3.2.10). Catalysed by soluble epoxide hydrolase / lipid-phosphate phosphatase: EPHX2 (106832514).
Arachidonate => 11,12-EET. Arachidonate + Oxygen + NADPH + H+ <=> 11,12-EET + NADP+ + H2O (R07050, EC 1.14.14.1). Catalysed by cytochrome P450 family 2 subfamily B: 106843260, 106843311, 106843807, 123281262; cytochrome P450 family 2 subfamily C: 106828038, 106842115, 106842116, 106842117, 106842118, 106846082, 106846096, 106846703; cytochrome P450 family 2 subfamily J: CYP2J2; long-chain fatty acid omega-monooxygenase: 106833789, 106833867.
11,12-EET => 11,12-DHET. 11,12-EET + H2O <=> 11,12-DHET (R07109, EC 3.3.2.10). Catalysed by soluble epoxide hydrolase / lipid-phosphate phosphatase: EPHX2.
Arachidonate => 8,9-EET. Arachidonate + Oxygen + NADPH + H+ <=> 8,9-EET + NADP+ + H2O (R07051, EC 1.14.14.1). Catalysed by cytochrome P450 family 2 subfamily B: 106843260, 106843311, 106843807, 123281262; cytochrome P450 family 2 subfamily C: 106828038, 106842115, 106842116, 106842117, 106842118, 106846082, 106846096, 106846703; cytochrome P450 family 2 subfamily J: CYP2J2.
8,9-EET => 8,9-DHET. 8,9-EET + H2O <=> 8,9-DHET (R07110, EC 3.3.2.10). Catalysed by soluble epoxide hydrolase / lipid-phosphate phosphatase: EPHX2.
Arachidonate => 5,6-EET. Arachidonate + Oxygen + NADPH + H+ <=> 5,6-EET + NADP+ + H2O (R07052, EC 1.14.14.1). Catalysed by cytochrome P450 family 2 subfamily B: 106843260, 106843311, 106843807, 123281262; cytochrome P450 family 2 subfamily C: 106828038, 106842115, 106842116, 106842117, 106842118, 106846082, 106846096, 106846703; cytochrome P450 family 2 subfamily J: CYP2J2.
5,6-EET => 5,6-DHET. 5,6-EET + H2O <=> 5,6-DHET (R07111, EC 3.3.2.10). Catalysed by soluble epoxide hydrolase / lipid-phosphate phosphatase: EPHX2.
Arachidonate => 8(S)-HPETE. Arachidonate + Oxygen <=> 8(S)-HPETE (R07053, EC 1.13.11.-). Catalysed by arachidonate 15-lipoxygenase (second type) / 8-lipoxygenase (S-type): ALOX15B.
Arachidonate => 16(R)-HETE. Arachidonate + Oxygen + NADPH + H+ <=> 16(R)-HETE + NADP+ + H2O (R07054, EC 1.14.14.1). Catalysed by cytochrome P450 family 2 subfamily C: 106828038, 106842115, 106842116, 106842117, 106842118, 106846082, 106846096, 106846703.

Name of this pathway: Arachidonic acid metabolism - Equus asinus (ass)
KEGG pathway eai00590
Class: Metabolism > Lipid metabolism
